2-deoxy-D-ribose 1-phosphate degradation in [Enterobacter] lignolyticus SCF1

Class: Carbohydrate degradation. Proteins placed by automatic annotation (unreviewed entries).

Sub-pathway: D-glyceraldehyde 3-phosphate and acetaldehyde from 2-deoxy-alpha-D-ribose 1-phosphate
Step 2 of 2: deoxyribose-phosphate aldolase (EC 4.1.2.4). Genes: deoC (Entcl_3751, E3GAT1)
  2-deoxy-D-ribose 5-phosphate = D-glyceraldehyde 3-phosphate + acetaldehyde [RHEA:12821]
